Organism: Zea mays
Source: MapMan bin assignment (MapMan store resource 537)

Monomeric carboxylase (3):
LOC100037775, LOC100193636, LOC542319

MapMan bin: Lipid metabolism > fatty acid metabolism > acetyl-CoA carboxylation
Identifier: 5.1.3
Parent bin: Lipid metabolism > fatty acid metabolism
Child terms with annotated genes: Lipid metabolism > fatty acid metabolism > acetyl-CoA carboxylation > monomeric acetyl-CoA carboxylase (ACC) (3)
